# Nicotinate and nicotinamide metabolism - Actibacterium sp. EMB200-NS6
KEGG pathway con00760
Organism: Actibacterium sp. EMB200-NS6 (Prokaryotes > Bacteria > Alphaproteobacteria > Actibacterium)
The steps and any description are KEGG's general ones. This genome's genes are matched to them by orthology.
Only part of this genome's gene assignments is listed here.
Class: Metabolism > Metabolism of cofactors and vitamins

[NAD biosynthesis, aspartate => quinolinate => NAD (module M00115, complete in this genome)]
1) L-Aspartate => Iminoaspartate. L-Aspartate + Oxygen <=> Iminoaspartate + Hydrogen peroxide (R00481, EC 1.4.3.16). Catalysed by L-aspartate oxidase: TQ29_09080.
2) Iminoaspartate => Quinolinate. Quinolinate + 2 H2O + Orthophosphate <=> Iminoaspartate + Glycerone phosphate (R04292, EC 2.5.1.72). Catalysed by quinolinate synthase: TQ29_09085.
3) Quinolinate => Nicotinate D-ribonucleotide. Nicotinate D-ribonucleotide + Diphosphate + CO2 <=> Quinolinate + 5-Phospho-alpha-D-ribose 1-diphosphate (R03348, EC 2.4.2.19). Catalysed by nicotinate-nucleotide pyrophosphorylase (carboxylating): TQ29_09075.
4) Nicotinate D-ribonucleotide <=> Deamino-NAD+. ATP + Nicotinate D-ribonucleotide <=> Diphosphate + Deamino-NAD+ (R03005, EC 2.7.7.18). Catalysed by nicotinate-nucleotide adenylyltransferase: TQ29_09980.
5) Deamino-NAD+ => NAD+. ATP + Deamino-NAD+ + Ammonia <=> AMP + Diphosphate + NAD+ (R00189, EC 6.3.1.5). Catalysed by NAD+ synthase: TQ29_10060.

[Nicotinate degradation, nicotinate => fumarate (module M00622, partly present)]
1) Nicotinate => 6-Hydroxynicotinate. Reaction R09473.
2) 6-Hydroxynicotinate => 2,5-Dihydroxypyridine. Reaction R08764.
3) 2,5-Dihydroxypyridine => N-Formylmaleamic acid. 2,5-Dihydroxypyridine + Oxygen <=> N-Formylmaleamic acid (R09125, EC 1.13.11.9). Catalysed by 2,5-dihydroxypyridine 5,6-dioxygenase: TQ29_12570, TQ29_12770, TQ29_16070.
4) N-Formylmaleamic acid => Maleamate. N-Formylmaleamic acid + H2O <=> Maleamate + Formate (R09126, EC 3.5.1.106). Catalysed by N-formylmaleamate deformylase: TQ29_12585.
5) Maleamate => Maleic acid. Maleic acid + Ammonia <=> Maleamate + H2O (R03540, EC 3.5.1.107). Catalysed by maleamate amidohydrolase: TQ29_12575, TQ29_12805.
6) Maleic acid <=> Fumarate (R01087, EC 5.2.1.1). Catalysed by maleate isomerase: TQ29_09630, TQ29_11645, TQ29_12580, TQ29_12780.

[Further reactions]
* Succinate semialdehyde => Succinate. Succinate semialdehyde + NAD+ + H2O <=> Succinate + NADH + H+ (R00713, EC 1.2.1.16). Catalysed by succinate-semialdehyde dehydrogenase / glutarate-semialdehyde dehydrogenase: gabD (TQ29_14610), TQ29_18800, TQ29_18905.
* Succinate semialdehyde => Succinate. Succinate semialdehyde + NADP+ + H2O <=> Succinate + NADPH + H+ (R00714, EC 1.2.1.16, 1.2.1.79). Catalysed by succinate-semialdehyde dehydrogenase / glutarate-semialdehyde dehydrogenase: gabD, TQ29_18800, TQ29_18905.
* Nicotinate D-ribonucleotide <=> Nicotinate. Nicotinate D-ribonucleotide + Diphosphate + ADP + Orthophosphate <=> Nicotinate + 5-Phospho-alpha-D-ribose 1-diphosphate + ATP + H2O + H+ (R01724, EC 6.3.4.21). Catalysed by nicotinate phosphoribosyltransferase: TQ29_01045.
* Nicotinate D-ribonucleotide => Nicotinate D-ribonucleoside. Nicotinate D-ribonucleotide + H2O <=> Nicotinate D-ribonucleoside + Orthophosphate (R03346, EC 3.1.3.5). Catalysed by 5'/3'-nucleotidase: TQ29_06505; 5'-nucleotidase / UDP-sugar diphosphatase: TQ29_04440.
* Nicotinate D-ribonucleoside <=> Nicotinate. Nicotinate D-ribonucleoside + Orthophosphate <=> Nicotinate + alpha-D-Ribose 1-phosphate + H+ (R02295, EC 2.4.2.1). Catalysed by purine-nucleoside phosphorylase: TQ29_02495.
* Deamino-NAD+ => Nicotinate D-ribonucleotide. Deamino-NAD+ + H2O <=> AMP + Nicotinate D-ribonucleotide (R03004, EC 3.6.1.22, 3.6.1.9). Catalysed by NAD+ diphosphatase: TQ29_14960; nucleoside triphosphate diphosphatase: TQ29_08320.
* Nicotinamide => Nicotinate. Nicotinamide + H2O <=> Nicotinate + Ammonia (R01268, EC 3.5.1.19). Catalysed by nicotinamidase/pyrazinamidase: TQ29_01040.
* NAD+ => Nicotinamide D-ribonucleotide. NAD+ + H2O <=> AMP + Nicotinamide D-ribonucleotide (R00103, EC 3.6.1.22, 3.6.1.9). Catalysed by NAD+ diphosphatase: TQ29_14960; nucleoside triphosphate diphosphatase: TQ29_08320.
* Nicotinamide D-ribonucleotide <=> NAD+. ATP + Nicotinamide D-ribonucleotide <=> Diphosphate + NAD+ (R00137, EC 2.7.7.18). Catalysed by nicotinate-nucleotide adenylyltransferase: TQ29_09980.
* NAD+ => NADP+. ATP + NAD+ <=> ADP + NADP+ (R00104, EC 2.7.1.23). Catalysed by NAD+ kinase: TQ29_04295.
* NAD+ <=> NADP+. NADPH + NAD+ + H+ <=> NADP+ + NADH + H+ (R13176, EC 7.1.1.1). Catalysed by proton-translocating NAD(P)+ transhydrogenase subunit alpha: TQ29_06215; proton-translocating NAD(P)+ transhydrogenase subunit beta: pntB (TQ29_06220).
* Nicotinamide D-ribonucleotide => Nicotinate D-ribonucleotide. Nicotinamide D-ribonucleotide + H2O <=> Nicotinate D-ribonucleotide + Ammonia (R02322, EC 3.5.1.42). Catalysed by nicotinamide-nucleotide amidase: TQ29_09030.
* Nicotinamide D-ribonucleotide => Nicotinamide-beta-riboside. Nicotinamide D-ribonucleotide + H2O <=> Nicotinamide-beta-riboside + Orthophosphate (R02323, EC 3.1.3.5). Catalysed by 5'/3'-nucleotidase: TQ29_06505; 5'-nucleotidase / UDP-sugar diphosphatase: TQ29_04440.
* Nicotinamide-beta-riboside <=> Nicotinamide. Nicotinamide-beta-riboside + Orthophosphate <=> Nicotinamide + alpha-D-Ribose 1-phosphate (R02294, EC 2.4.2.1). Catalysed by purine-nucleoside phosphorylase: TQ29_02495.

[Modules complete in this genome]
* NAD biosynthesis, aspartate => quinolinate => NAD (M00115)
